A KEGG organism pathway
Organism: Methanogenic archaeon ISO4-H5 (Prokaryotes > Archaea > Thermoplasmatota > unclassified Thermoplasmata)
Projected from a reference pathway through KEGG orthologs, so not all of it need apply to this organism.

## Reactions
- L-Leucine <=> 4-Methyl-2-oxopentanoate. L-Leucine + 2-Oxoglutarate <=> 4-Methyl-2-oxopentanoate + L-Glutamate (R01090, EC 2.6.1.42). Catalysed by branched-chain amino acid aminotransferase: AR505_1767.
- Acetyl-CoA <=> Acetoacetyl-CoA. 2 Acetyl-CoA <=> CoA + Acetoacetyl-CoA (R00238, EC 2.3.1.9). Catalysed by acetyl-CoA C-acetyltransferase: AR505_0004, AR505_0602.
- Acetyl-CoA + Acetoacetyl-CoA => (S)-3-Hydroxy-3-methylglutaryl-CoA. (S)-3-Hydroxy-3-methylglutaryl-CoA + CoA <=> Acetyl-CoA + H2O + Acetoacetyl-CoA (R01978, EC 2.3.3.10). Catalysed by hydroxymethylglutaryl-CoA synthase: AR505_0601.
- L-Valine <=> 3-Methyl-2-oxobutanoic acid. L-Valine + 2-Oxoglutarate <=> 3-Methyl-2-oxobutanoic acid + L-Glutamate (R01214, EC 2.6.1.42). Catalysed by branched-chain amino acid aminotransferase: AR505_1767.
- L-Isoleucine <=> (S)-3-Methyl-2-oxopentanoic acid. L-Isoleucine + 2-Oxoglutarate <=> (S)-3-Methyl-2-oxopentanoic acid + L-Glutamate (R02199, EC 2.6.1.42). Catalysed by branched-chain amino acid aminotransferase: AR505_1767.

The pathway described above: Valine, leucine and isoleucine degradation - Methanogenic archaeon ISO4-H5
KEGG pathway marc00280
Class: Metabolism > Amino acid metabolism
